Biosynthesis of various plant secondary metabolites - Neisseria musculi
KEGG pathway nmus00999
Organism: Neisseria musculi (Prokaryotes > Bacteria > Betaproteobacteria > Neisseria)
The steps and any description are KEGG's general ones. This genome's genes are matched to them by orthology.
Class: Metabolism > Biosynthesis of other secondary metabolites

Reactions
  L-Methionine => S-Adenosyl-L-methionine. Orthophosphate + Diphosphate + S-Adenosyl-L-methionine <=> ATP + L-Methionine + H2O (R00177, EC 2.5.1.6). Catalysed by S-adenosylmethionine synthetase: metK (H7A79_1687).
  3-Dehydroshikimate => 3,5-Dehydroshikimate. 3-Dehydroshikimate + NADP+ <=> 3,5-Dehydroshikimate + NADPH + H+ (R12885, EC 1.1.1.25). Catalysed by shikimate dehydrogenase: aroE (H7A79_2332).
